MapMan bin: Protein homeostasis > ubiquitin-proteasome system > membrane-associated protein degradation > CDC48-NPL4-UFD1 chaperone complex > component NPL4
Species: Beta vulgaris subsp. vulgaris
Database: MapMan bin assignment (MapMan store resource 534)
Identifier: 19.2.4.1.3
Parent bin: Protein homeostasis > ubiquitin-proteasome system > membrane-associated protein degradation > CDC48-NPL4-UFD1 chaperone complex

Genes assigned to this bin (1):
- bv5_112290_zrds
